Lysine metabolism in Flavobacterium frigidarium
Subsystem of Flavobacterium_frigidarium_A8_bc54_testmultiplegenomes (TheMEMOLab/SalmonMicrobialGenomeAtlas_SMGA), a genome-scale metabolic model of Flavobacterium frigidarium. It holds 11 reactions and 10 genes.

- L-Aspartate 4-semialdehyde + Pyruvate => 2,3-Dihydrodipicolinate + 2 H2O + H+ in the cytosol. dihydrodipicolinate synthase, encoded by Flavobacterium_frigidarium_A8_bc54__testmultiplegenomes.RAST.CDS.3860 or Flavobacterium_frigidarium_A8_bc54__testmultiplegenomes.RAST.CDS.3859.
- 2,3-Dihydrodipicolinate + H+ + NADPH => NADP+ + 2,3,4,5-Tetrahydrodipicolinate in the cytosol. dihydrodipicolinate reductase (NADPH) (EC 1.3.1.26), encoded by Flavobacterium_frigidarium_A8_bc54__testmultiplegenomes.RAST.CDS.1914.
- NAD+ + 2,3,4,5-Tetrahydrodipicolinate <=> 2,3-Dihydrodipicolinate + H+ + NADH in the cytosol. 2,3,4,5-Tetrahydrodipicolinate:NAD+ oxidoreductase, encoded by Flavobacterium_frigidarium_A8_bc54__testmultiplegenomes.RAST.CDS.1914.
- H2O + Succinyl-CoA + 2,3,4,5-Tetrahydrodipicolinate => CoA + N-Succinyl-2-L-amino-6-oxoheptanedioate in the cytosol. tetrahydrodipicolinate succinylase (EC 2.3.1.117), encoded by Flavobacterium_frigidarium_A8_bc54__testmultiplegenomes.RAST.CDS.4035.
- 2-Oxoglutarate + N-Succinyl-LL-2,6-diaminoheptanedioate <=> L-glutamate + N-Succinyl-2-L-amino-6-oxoheptanedioate in the cytosol. succinyldiaminopimelate transaminase (EC 2.6.1.17), no gene assigned.
- H2O + NADP+ + L-saccharopinate(1-) <=> L-allysine + L-glutamate + H+ + NADPH in the cytosol. Saccharopine dehydrogenase NADP L glutamate forming, encoded by Flavobacterium_frigidarium_A8_bc54__testmultiplegenomes.RAST.CDS.1402.
- H2O + NAD+ + L-saccharopinate(1-) <=> L-allysine + L-glutamate + H+ + NADH in the cytosol. N6-(L-1,3-Dicarboxypropyl)-L-lysine:NAD+ oxidoreductase, encoded by Flavobacterium_frigidarium_A8_bc54__testmultiplegenomes.RAST.CDS.3688 or Flavobacterium_frigidarium_A8_bc54__testmultiplegenomes.RAST.CDS.3689.
- L-2-Amino-6-oxopimelate => H2O + H+ + 2,3,4,5-Tetrahydrodipicolinate in the cytosol. L-2-Amino-6-oxopimelate conversion to 2,3,4,5-Tetrahydrodipicolinate (spontaneous), no gene assigned.
- H2O + N-Succinyl-LL-2,6-diaminoheptanedioate => LL-2,6-Diaminoheptanedioate + Succinate in the cytosol. succinyl-diaminopimelate desuccinylase (EC 3.5.1.18), encoded by Flavobacterium_frigidarium_A8_bc54__testmultiplegenomes.RAST.CDS.1404.
- LL-2,6-Diaminoheptanedioate <=> meso-2,6-Diaminoheptanedioate in the cytosol. diaminopimelate epimerase (EC 5.1.1.7), encoded by Flavobacterium_frigidarium_A8_bc54__testmultiplegenomes.RAST.CDS.4556.
- meso-2,6-Diaminoheptanedioate + H+ => CO2 + L-lysine in the cytosol. diaminopimelate decarboxylase (EC 4.1.1.20), encoded by Flavobacterium_frigidarium_A8_bc54__testmultiplegenomes.RAST.CDS.4427.